Organism: Sunxiuqinia elliptica. Proteins placed by automatic annotation (unreviewed entries).

Sub-pathway: 1-deoxy-D-xylulose 5-phosphate from D-glyceraldehyde 3-phosphate and pyruvate
Step 1 of 1: 1-deoxy-D-xylulose-5-phosphate synthase (EC 2.2.1.7). Genes: dxs (SAMN05216283_101185, A0A1I2AQI2)
  D-glyceraldehyde 3-phosphate + pyruvate + H(+) = 1-deoxy-D-xylulose 5-phosphate + CO2 [RHEA:12605]

Pathway: 1-deoxy-D-xylulose 5-phosphate biosynthesis (metabolic intermediate biosynthesis) in Sunxiuqinia elliptica.
